Inorganic Ion Transport and Metabolism in Metallosphaera sedula DSM 5348
Subsystem of KBase model GCF_000016605.1, a genome-scale metabolic model of Metallosphaera sedula DSM 5348. It holds 5 reactions and 2 genes.
The model file names no subsystems; reactions are grouped by the subsystem or pathway that their identifiers have in BiGG, VMH, KEGG or MetaCyc, so a group may be only a fragment of its pathway.

- H+ [extracellular space] + Nitrite [extracellular space] <-> H+ [cytosol] + Nitrite [cytosol]. nitrite transport in via proton symport, reversible, encoded by MSED_RS04485.
- H2O [cytosol] + ATP [cytosol] + Cd2+ [cytosol] -> ADP [cytosol] + Phosphate [cytosol] + H+ [cytosol] + Cd2+ [extracellular space]. Cadmium-translocating P-type ATPase (EC 3.6.3.3, 3.6.3.46, 3.A.3.-.-), encoded by MSED_RS02515.
- H2O [cytosol] + ATP [cytosol] + fe3 [extracellular space] -> ADP [cytosol] + Phosphate [cytosol] + H+ [cytosol] + fe3 [cytosol]. ATP phosphohydrolase (ferric-ion-transporting) (EC 3.6.3.30, 7.2.2.e), no gene assigned.
- H2O [cytosol] + ATP [cytosol] + Hg2+ [cytosol] -> ADP [cytosol] + Phosphate [cytosol] + H+ [cytosol] + Hg2+ [extracellular space]. Mercury (Hg+2) ABC transporter, encoded by MSED_RS02515.
- H2O [cytosol] + ATP [cytosol] + Phosphate [extracellular space] -> ADP [cytosol] + 2 Phosphate [cytosol] + H+ [cytosol]. phosphate-transporting ATPase (EC 3.6.3.27, 3.A.1.7.-, 7.3.2.1), no gene assigned.